Organism: Cardamine hirsuta
Source: MapMan bin assignment (PLAZA 5.0)

Genes assigned to this bin (1):
- CARHR145210

MapMan bin: Lipid metabolism > fatty acid biosynthesis > mitochondrial fatty acid synthase (mtFAS) system > phosphopantetheinyl transferase (mtPPT)
Identifier: 5.1.5.2
Parent bin: Lipid metabolism > fatty acid biosynthesis > mitochondrial fatty acid synthase (mtFAS) system
